Thinness
Mus musculus, Rat Genome Database disease ontology annotations

A state of insufficient flesh on the body usually defined as having a body weight less than skeletal and physical standards. Depending on age, sex, and genetic background, a BODY MASS INDEX of less than 18.5 is considered as underweight.

Identifier: DOID:9005768
Synonyms: Leanness; Underweight
Parent terms: is a Body Weight
Child terms with annotated genes: CK syndrome (1)
Evidence codes: ISO sequence orthology

Genes annotated directly (2):
- Dock11 (dedicator of cytokinesis 11): ISO from ClinVar
- Igf1 (insulin-like growth factor 1): ISO PMID:10578024

Further genes annotated to more specific terms (1):
- Nsdhl (NAD(P) dependent steroid dehydrogenase-like)
